MapMan bin: Chromatin organisation > DNA methylation > RNA-directed DNA methylation (RdDM) pathway > non-canonical RdDM pathway
Species: Brassica rapa
Database: MapMan bin assignment (PLAZA 5.0)
Identifier: 12.5.1.15
Parent bin: Chromatin organisation > DNA methylation > RNA-directed DNA methylation (RdDM) pathway
Child terms with annotated genes: Chromatin organisation > DNA methylation > RNA-directed DNA methylation (RdDM) pathway > non-canonical RdDM pathway > protein factor (NERD) (3); Chromatin organisation > DNA methylation > RNA-directed DNA methylation (RdDM) pathway > non-canonical RdDM pathway > siRNA-binding factor (AGO2) (2)

Chromatin organisation > DNA methylation > RNA-directed DNA methylation (RdDM) pathway > non-canonical RdDM pathway > protein factor (NERD) (3):
BraA09t36741Z, BraA09t39878Z, BraA03t13920Z

Chromatin organisation > DNA methylation > RNA-directed DNA methylation (RdDM) pathway > non-canonical RdDM pathway > siRNA-binding factor (AGO2) (2):
BraA09t39027Z BraA05t20765Z
